Alanine, aspartate and glutamate metabolism - Arcobacter iocasae
KEGG pathway aie00250
Organism: Arcobacter iocasae (Prokaryotes > Bacteria > Campylobacterota > Arcobacter)
The steps and any description are KEGG's general ones. This genome's genes are matched to them by orthology.
Only part of this genome's gene assignments is listed here.
Class: Metabolism > Amino acid metabolism

[Reactions]
  4-Aminobutanoate <=> Succinate semialdehyde. 4-Aminobutanoate + 2-Oxoglutarate <=> Succinate semialdehyde + L-Glutamate (R01648, EC 2.6.1.19). Catalysed by 4-aminobutyrate aminotransferase / (S)-3-amino-2-methylpropionate transaminase / 5-aminovalerate transaminase: gabT (LXN10_06325).
  L-Glutamate <=> Ammonia + 2-Oxoglutarate. L-Glutamate + NAD+ + H2O <=> 2-Oxoglutarate + Ammonia + NADH + H+ (R00243, EC 1.4.1.2). Catalysed by glutamate dehydrogenase: LXN10_12530.
  L-Glutamate <=> Ammonia + 2-Oxoglutarate. L-Glutamate + NADP+ + H2O <=> 2-Oxoglutarate + Ammonia + NADPH + H+ (R00248, EC 1.4.1.13). Catalysed by glutamate synthase (NADPH) large chain: gltB (LXN10_01955).
  L-Glutamine + 2-Oxoglutarate => L-Glutamate. 2 L-Glutamate + NADP+ <=> L-Glutamine + 2-Oxoglutarate + NADPH + H+ (R00114, EC 1.4.1.13). Catalysed by glutamate synthase (NADPH) large chain: gltB.
  L-Glutamate => L-Glutamine. ATP + L-Glutamate + Ammonia <=> ADP + Orthophosphate + L-Glutamine (R00253, EC 6.3.1.2). Catalysed by glutamine synthetase: glnA (LXN10_03810).
  L-Glutamine => Ammonia + L-Glutamate. L-Glutamine + H2O <=> L-Glutamate + Ammonia (R00256, EC 3.5.1.2, 6.3.5.5). Catalysed by carbamoyl-phosphate synthase large subunit: carB (LXN10_13685); carbamoyl-phosphate synthase small subunit: carA (LXN10_07815); phosphoribosylformylglycinamidine synthase subunit PurQ / glutaminase: purQ (LXN10_08600).
  L-Glutamine => Carbamoyl phosphate. 2 ATP + L-Glutamine + HCO3- + H2O <=> 2 ADP + Orthophosphate + L-Glutamate + Carbamoyl phosphate (R00575, EC 6.3.5.5). Catalysed by carbamoyl-phosphate synthase large subunit: carB; carbamoyl-phosphate synthase small subunit: carA.
  L-Glutamine => D-Glucosamine 6-phosphate. L-Glutamine + D-Fructose 6-phosphate <=> L-Glutamate + D-Glucosamine 6-phosphate (R00768, EC 2.6.1.16). Catalysed by glutamine---fructose-6-phosphate transaminase (isomerizing): glmS (LXN10_09965).
  L-Glutamine => 5-Phosphoribosylamine. 5-Phosphoribosylamine + Diphosphate + L-Glutamate <=> L-Glutamine + 5-Phospho-alpha-D-ribose 1-diphosphate + H2O (R01072, EC 2.4.2.14). Catalysed by amidophosphoribosyltransferase: purF (LXN10_08830).
  Pyruvate => L-Alanine. L-Alanine + NAD+ + H2O <=> Pyruvate + Ammonia + NADH + H+ (R00396, EC 1.4.1.1). Catalysed by alanine dehydrogenase: ald (LXN10_09390).
  L-Aspartate => Oxaloacetate. L-Aspartate + H2O + Oxygen <=> Oxaloacetate + Ammonia + Hydrogen peroxide (R00357, EC 1.4.3.16). Catalysed by L-aspartate oxidase: nadB (LXN10_00875).
  L-Aspartate => Fumarate. L-Aspartate <=> Fumarate + Ammonia (R00490, EC 4.3.1.1). Catalysed by aspartate ammonia-lyase: aspA (LXN10_08775), aspA (LXN10_12350).
  L-Aspartate <=> L-Asparagine. ATP + L-Aspartate + L-Glutamine + H2O <=> AMP + Diphosphate + L-Asparagine + L-Glutamate (R00578, EC 6.3.5.4). Catalysed by asparagine synthase (glutamine-hydrolysing): asnB (LXN10_03380), asnB (LXN10_07320).
  N6-(1,2-Dicarboxyethyl)-AMP => Fumarate. N6-(1,2-Dicarboxyethyl)-AMP <=> Fumarate + AMP (R01083, EC 4.3.2.2). Catalysed by adenylosuccinate lyase: purB (LXN10_07100).
  L-Aspartate => N-Carbamoyl-L-aspartate. Carbamoyl phosphate + L-Aspartate <=> Orthophosphate + N-Carbamoyl-L-aspartate (R01397, EC 2.1.3.2). Catalysed by aspartate carbamoyltransferase catalytic subunit: LXN10_04730.
  N-(L-Arginino)succinate => Fumarate. N-(L-Arginino)succinate <=> Fumarate + L-Arginine (R01086, EC 4.3.2.1). Catalysed by argininosuccinate lyase: argH (LXN10_11030).
